Organism: Williamsoniiplasma lucivorax. Proteins placed by automatic annotation (unreviewed entries).

Sub-pathway: CDP-diacylglycerol from sn-glycerol 3-phosphate
Step 3 of 3: phosphatidate cytidylyltransferase (EC 2.7.7.41). Genes: cdsA (ELUCI_v1c05600, A0A2S5RDT6)
  a 1,2-diacyl-sn-glycero-3-phosphate + CTP + H(+) = a CDP-1,2-diacyl-sn-glycerol + diphosphate [RHEA:16229]

Pathway: CDP-diacylglycerol biosynthesis (phospholipid metabolism) in Williamsoniiplasma lucivorax.
